Arginine biosynthesis in Pontimonas salivibrio CL-TW6

Genome GCF_002950575.1 (Actinomycetota); 12 of 12 orthologous groups present.

- ArgA, N-acetylglutamate synthase (COG1246; EC 2.3.1.1): C3B54_RS00155 (WP_245867942.1, 181 aa), C3B54_RS04940 (WP_281256230.1, 144 aa)
- ArgJ, Glutamate N-acetyltransferase (ornithine transacetylase) (COG1364; EC 2.3.1.1;EC 2.3.1.35): C3B54_RS05920 (WP_104913672.1, 391 aa)
- ArgB, N-acetylglutamate kinase (COG0548; EC 2.7.2.8): C3B54_RS05915 (WP_104914300.1, 311 aa)
- ArgC, N-acetyl-gamma-glutamylphosphate reductase (COG0002; EC 1.2.1.38): C3B54_RS05925 (WP_104913673.1, 354 aa)
- ArgD, Acetylornithine aminotransferase (COG0160; EC 2.6.1.11): C3B54_RS06925 (WP_104913845.1, 456 aa)
- ArgD, Acetylornithine aminotransferase (COG4992; EC 2.6.1.11;EC 2.6.1.17): C3B54_RS01095 (WP_104912866.1, 424 aa)
- ArgE, Acetylornithine deacetylase (COG0624; EC 3.5.1.16): C3B54_RS04915 (WP_104913506.1, 470 aa), C3B54_RS07645 (WP_281256246.1, 348 aa)
- CarA, Carbamoylphosphate synthase small subunit (COG0505; EC 6.3.5.5): C3B54_RS05430 (WP_104913596.1, 385 aa)
- CarB, Carbamoylphosphate synthase large subunit (COG0458; EC 6.3.5.5): C3B54_RS05425 (WP_104913595.1, 1098 aa)
- ArgF, Ornithine carbamoyltransferase (COG0078; EC 2.1.3.3): C3B54_RS05910 (WP_104913671.1, 307 aa)
- ArgG, Argininosuccinate synthase (COG0137; EC 6.3.4.5): C3B54_RS05905 (WP_104913670.1, 397 aa)
- ArgH, Argininosuccinate lyase (COG0165; EC 4.3.2.1): C3B54_RS05900 (WP_104914299.1, 472 aa)
